5-phospho-alpha-D-ribose 1-diphosphate biosynthesis in Zhihengliuella halotolerans

Class: Metabolic intermediate biosynthesis. Proteins placed by automatic annotation (unreviewed entries).

Sub-pathway: 5-phospho-alpha-D-ribose 1-diphosphate from D-ribose 5-phosphate (route I)
Step 1 of 1: ribose-phosphate diphosphokinase (EC 2.7.6.1). Genes: prs (EV380_1647, A0A4Q8ACW6)
  D-ribose 5-phosphate + ATP = 5-phospho-alpha-D-ribose 1-diphosphate + AMP + H(+) [RHEA:15609]
